Ubiquinone biosynthesis in Mesorhizobium hungaricum

Class: Cofactor biosynthesis. Proteins placed by automatic annotation (unreviewed entries).

Member: 4-hydroxybenzoate polyprenyltransferase (EC 2.5.1.39). Genes: ubiA (QV13_21150, A0A1C2DJR7)
  all-trans-octaprenyl diphosphate + 4-hydroxybenzoate = 4-hydroxy-3-(all-trans-octaprenyl)benzoate + diphosphate [RHEA:27782]
Member: 2-methoxy-6-polyprenyl-1,4-benzoquinol methylase (EC 2.1.1.201); demethylmenaquinone methyltransferase (EC 2.1.1.163). Genes: ubiE (QV13_06400, A0A1C2E5J8)
  a 2-methoxy-6-(all-trans-polyprenyl)benzene-1,4-diol + S-adenosyl-L-methionine = a 5-methoxy-2-methyl-3-(all-trans-polyprenyl)benzene-1,4-diol + S-adenosyl-L-homocysteine + H(+) [RHEA:28286]
  a 2-demethylmenaquinol + S-adenosyl-L-methionine = a menaquinol + S-adenosyl-L-homocysteine + H(+) [RHEA:42640]
Member: 3-demethylubiquinol 3-O-methyltransferase (EC 2.1.1.64); 2-polyprenyl-6-hydroxyphenol methylase (EC 2.1.1.222). Genes: ubiG (QV13_29775, A0A1C2DFV3)
  a 3-demethylubiquinol + S-adenosyl-L-methionine = a ubiquinol + S-adenosyl-L-homocysteine + H(+) [RHEA:44380]
  a 3-(all-trans-polyprenyl)benzene-1,2-diol + S-adenosyl-L-methionine = a 2-methoxy-6-(all-trans-polyprenyl)phenol + S-adenosyl-L-homocysteine + H(+) [RHEA:31411]
Other members. Genes: QV13_27425 (A0A1C2DGC2), QV13_14075 (A0A1C2DT63), QV13_06405 (A0A1C2E5J1)
